# Protein biosynthesis > ribosome biogenesis > large ribosomal subunit (LSU) > LSU processome > pre-60S ribosomal subunit nuclear export > NOC export complexes > component NOC1/SWA2

Organism: Citrus clementina
Source: MapMan bin assignment (PLAZA 5.0)

Genes assigned to this bin (1):
- LOC18036565 (CCAAT/enhancer-binding protein zeta)

Identifier: 17.1.2.2.2.1.1
Parent bin: Protein biosynthesis > ribosome biogenesis > large ribosomal subunit (LSU) > LSU processome > pre-60S ribosomal subunit nuclear export > NOC export complexes
